Organism: Actinomadura soli. Proteins placed by automatic annotation (unreviewed entries).

Sub-pathway: dUMP from dCTP
Step 1 of 1: dCTP deaminase (dUMP-forming) (EC 3.5.4.30). Genes: dcd (ETD83_16855, A0A5C4JBK0)
  dCTP + 2 H2O = dUMP + NH4(+) + diphosphate [RHEA:19205]

Sub-pathway: dUMP from dCTP (dUTP route)
Step 2 of 2: dUTP diphosphatase (EC 3.6.1.23). Genes: dut (ETD83_04500, A0A5C4JJD6)
  dUTP + H2O = dUMP + diphosphate + H(+) [RHEA:10248]

Pathway: dUMP biosynthesis (pyrimidine metabolism) in Actinomadura soli.
